MapMan bin: Protein translocation > peroxisome > importomer translocation system > cargo-receptor docking complex > component Pex13
Species: Lolium perenne
Database: MapMan bin assignment (PLAZA 5.0)
Identifier: 23.4.1.2.1
Parent bin: Protein translocation > peroxisome > importomer translocation system > cargo-receptor docking complex

Genes assigned to this bin (1):
- V3.Lp_chr4_0G4232
